# Epha3
Organism: Rattus norvegicus
Protein name: Ephrin type-A receptor 3

Ligands in cell-cell communication lists:
- Adam10 (Disintegrin and metalloproteinase domain-containing protein 10): listed by ConnectomeDB2025; inferred from the human pair; PMID 16239146, 19823572
- Efna1 (Ephrin-A1): listed by ConnectomeDB2025; inferred from the human pair; PMID 22568954
- Efna2: listed by ConnectomeDB2025; inferred from the human pair; PMID 22568954, 9751130
- Efna3: listed by ConnectomeDB2025; inferred from the human pair; PMID 22568954, 24348920
- Efna4: listed by ConnectomeDB2025; inferred from the human pair; PMID 22568954, 8755474
- Efna5 (Ephrin-A5): listed by ConnectomeDB2025; inferred from the human pair; PMID 20697431, 22568954, 25993310, 9245480, 9751130
- Efnb2: listed by ConnectomeDB2025; inferred from the human pair; PMID 8559144